Iron-sulfur cluster biosynthesis in Haliangium ochraceum DSM 14365

Class: Cofactor biosynthesis. Proteins placed by automatic annotation (unreviewed entries).

Member: cysteine desulfurase (EC 2.8.1.7). Genes: iscS (Hoch_2190, D0LH13)
  (sulfur carrier)-H + L-cysteine = (sulfur carrier)-SH + L-alanine [RHEA:43892]
